Organism: Actinobacillus lignieresii. Proteins placed by automatic annotation (unreviewed entries).

Member: UDP-N-acetylglucosamine diphosphorylase (EC 2.7.7.23); glucosamine-1-phosphate N-acetyltransferase (EC 2.3.1.157). Genes: glmU (NCTC4191_00778, A0A380TUG2)
  N-acetyl-alpha-D-glucosamine 1-phosphate + UTP + H(+) = UDP-N-acetyl-alpha-D-glucosamine + diphosphate [RHEA:13509]
  alpha-D-glucosamine 1-phosphate + acetyl-CoA = N-acetyl-alpha-D-glucosamine 1-phosphate + CoA + H(+) [RHEA:13725]
Member: UDP-3-O-(3-hydroxymyristoyl)glucosamine N-acyltransferase (EC 2.3.1.191). Genes: lpxD (NCTC4191_00947, A0A380TXM4)
  a UDP-3-O-[(3R)-3-hydroxyacyl]-alpha-D-glucosamine + a (3R)-hydroxyacyl-[ACP] = a UDP-2-N,3-O-bis[(3R)-3-hydroxyacyl]-alpha-D-glucosamine + holo-[ACP] + H(+) [RHEA:53836]
Member: lipid-A-disaccharide synthase (EC 2.4.1.182). Genes: lpxB (NCTC4191_00020, A0A380TP19)
  a lipid X + a UDP-2-N,3-O-bis[(3R)-3-hydroxyacyl]-alpha-D-glucosamine = a lipid A disaccharide + UDP + H(+) [RHEA:67828]

Pathway: LPS lipid A biosynthesis (bacterial outer membrane biogenesis) in Actinobacillus lignieresii.
